A KEGG organism pathway
Organism: Micromonospora halotolerans (Prokaryotes > Bacteria > Actinomycetota > Micromonospora)
Projected from a reference pathway through KEGG orthologs, so not all of it need apply to this organism.

Reactions:
  UDP-glucose => UDP-glucuronate. UDP-glucose + H2O + 2 NAD+ <=> UDP-glucuronate + 2 NADH + 2 H+ (R00286, EC 1.1.1.22). Catalysed by UDPglucose 6-dehydrogenase: RMN56_06930.
  L-Gulonate <=> L-Gulono-1,4-lactone. L-Gulono-1,4-lactone + H2O <=> L-Gulonate (R02933, EC 3.1.1.17). Catalysed by gluconolactonase: RMN56_08860.
  L-Ribulose 5-phosphate <=> D-Xylulose 5-phosphate (R05850, EC 5.1.3.4). Catalysed by L-ribulose-5-phosphate 4-epimerase: RMN56_27675.
  D-Glucuronolactone <=> D-Glucarate. D-Glucuronolactone + NAD+ + 2 H2O <=> D-Glucarate + NADH + H+ (R02957, EC 1.2.1.3). Catalysed by aldehyde dehydrogenase (NAD+): RMN56_00665, RMN56_07640.
  2,5-Dioxopentanoate <=> 2-Oxoglutarate. 2,5-Dioxopentanoate + NADP+ + H2O <=> 2-Oxoglutarate + NADPH + H+ (R00264, EC 1.2.1.3). Catalysed by aldehyde dehydrogenase (NAD+): RMN56_00665, RMN56_07640.

Compounds on the reference map, across all species:
Pyruvate; 2-Oxoglutarate; UDP-glucose; Ascorbate; GDP-mannose; myo-Inositol; UDP-glucuronate; D-Glucuronate; D-Arabinose; D-Xylulose 5-phosphate; L-Arabinose; D-Galacturonate; 2,5-Dioxopentanoate; L-Arabinonate; D-Tagaturonate; UDP-D-galacturonate; 3-Dehydro-L-gulonate; D-Arabinono-1,4-lactone; 5-Dehydro-4-deoxy-D-glucarate; 2-Dehydro-3-deoxy-L-arabinonate; L-Gulonate; D-Glucarate; D-Arabinonate; D-Galactarate; L-Gulono-1,4-lactone; Monodehydroascorbate; L-Ribulose 5-phosphate; L-Arabinono-1,4-lactone; L-Galactono-1,4-lactone; 2-Hydroxy-3-oxopropanoate; Threonate; L-Galactose; GDP-L-galactose; D-Glucuronolactone; beta-D-Glucuronoside; 3-Dehydro-L-threonate; L-xylo-Hexulonolactone; L-Xylulose 5-phosphate; 2-Dehydro-3-deoxy-D-xylonate; 2-Dehydro-3-deoxy-D-glucarate; 1-Phospho-alpha-D-galacturonate; (4R,5S)-4,5,6-Trihydroxy-2,3-dioxohexanoate; D-Glucuronate 1-phosphate; L-Xylonate; L-Lyxonate; Dehydroascorbate; Dehydro-D-arabinono-1,4-lactone; 3-Dehydro-L-gulonate 6-phosphate; L-Gulose; L-Gulose 1-phosphate; GDP-L-gulose; beta-L-Galactose 1-phosphate; L-Galactonate; L-Ascorbate 6-phosphate; D-Galactaro-1,5-lactone; D-Galactaro-1,4-lactone; L-Galactono-1,5-lactone

The pathway described above: Ascorbate and aldarate metabolism - Micromonospora halotolerans
KEGG pathway mhaw00053
Class: Metabolism > Carbohydrate metabolism

Related pathways:
  Citrate cycle (TCA cycle); Pentose and glucuronate interconversions; Fructose and mannose metabolism; Amino sugar and nucleotide sugar metabolism; Glyoxylate and dicarboxylate metabolism
